EMBL GEMs Ectothiorhodospira marina DSM 241: Butanoate metabolism
Organism: Ectothiorhodospira marina DSM 241
5 reactions and 3 genes.
The model file names no subsystems; reactions are grouped by the subsystem or pathway that their identifiers have in BiGG, VMH, KEGG or MetaCyc, so a group may be only a fragment of its pathway.

- NAD+ + R Acetoin → H+ + NADH + Diacetyl in the cytosol. Acetoin dehydrogenase (EC 1.1.1.303), encoded by WP_090255263.1.
- NADP+ + R Acetoin → H+ + NADPH + Diacetyl in the cytosol. Acetoin dehydrogenase, encoded by WP_090255263.1.
- ATP + Butyrate (n-C4:0) → ADP + Butanoyl phosphate in the cytosol. Butyrate kinase (EC 2.7.2.7), no gene assigned.
- Butanoyl-CoA + Phosphate ⇌ CoA + Butanoyl phosphate in the cytosol. Phosphate butyryltransferase (EC 2.3.1.19), encoded by WP_090254730.1.
- CO2 + H2O ⇌ H+ + Bicarbonate in the cytosol. HCO3 equilibration reaction (EC 4.2.1.1), encoded by WP_090254979.1 (can also be spontaneous).